Pathway: DNA replication - Shewanella yunxiaonensis
KEGG pathway syk03030
Organism: Shewanella yunxiaonensis (Prokaryotes > Bacteria > other Gammaproteobacteria > Shewanella)
Genes are placed on KEGG's reference pathway by orthology. The organism may not use every step.
Class: Genetic Information Processing > Replication and repair

[Genes]
KDN34_07760: 3'-5' exonuclease [K02342; EC 2.7.7.7]
dnaQ (KDN34_09295): DNA polymerase III subunit epsilon [K02342; EC 2.7.7.7]
dnaE (KDN34_11550): DNA polymerase III subunit alpha [K02337; EC 2.7.7.7]
dnaX (KDN34_06250): DNA polymerase III subunit gamma/tau [K02343; EC 2.7.7.7]
holB (KDN34_09765): DNA polymerase III subunit delta' [K02341; EC 2.7.7.7]
holA (KDN34_12580): DNA polymerase III subunit delta [K02340; EC 2.7.7.7]
KDN34_03865: DNA polymerase III subunit chi [K02339; EC 2.7.7.7]
dnaN (KDN34_00010): DNA polymerase III subunit beta [K02338; EC 2.7.7.7]
dnaB (KDN34_02240): replicative DNA helicase [K02314; EC 5.6.2.3]
dnaG (KDN34_12190): DNA primase [K02316; EC 2.7.7.101]
ssb (KDN34_15070): single-stranded DNA-binding protein [K03111]
rnhA (KDN34_09300): ribonuclease HI [K03469; EC 3.1.26.4]
rnhB (KDN34_11555): ribonuclease HII [K03470; EC 3.1.26.4]
polA (KDN34_17175): DNA polymerase I [K02335; EC 2.7.7.7]
ligA (KDN34_07705): NAD-dependent DNA ligase LigA [K01972; EC 6.5.1.2]
